Organism: Heterorhabditis bacteriophora. Proteins placed by automatic annotation (unreviewed entries).

Other members. Genes: A0A1I7WLP9

Pathway: protein lipoylation via exogenous pathway (protein modification) in Heterorhabditis bacteriophora.
